Pathway: Type II diabetes mellitus - Sorex araneus (European shrew)
KEGG pathway sara04930
Organism: Sorex araneus (European shrew) (Eukaryotes > Animals > Mammals > Eulipotyphla)
Genes are placed on KEGG's reference pathway by orthology. The organism may not use every step.
Class: Human Diseases > Endocrine and metabolic disease

Interactions and regulation (reference wiring, genes placed by orthology)
ADIPOQ acts indirectly on SLC2A4.
INS/101551461 [INS] activates INSR.
INSR activates IRS1 and IRS1 group (IRS1, IRS2, IRS4, 101548071 [IRS3]).
INSR acts indirectly on MAPK1/MAPK3/101541587 [ERK].
IRS1 group activates PIK3CB group (PIK3CB, PIK3CD, PIK3CA, PIK3R2, PIK3R1, PIK3R3).
PIK3CB group acts indirectly on SLC2A4, MTOR and PRKCZ.
PRKCZ inhibits IRS1 group by phosphorylation.
MTOR inhibits IRS1 group by phosphorylation.
IRS1 activates PIK3CB group.
MAPK1/MAPK3/101541587 [ERK] acts indirectly on IRS1 group.
TNF acts indirectly on IKBKB, MAPK10/MAPK8/MAPK9 and MTOR.
MAPK10/MAPK8/MAPK9 inhibits IRS1 group by phosphorylation.
MAPK10/MAPK8/MAPK9 is linked to Fatty acid (relation type not given).
IKBKB inhibits IRS1 group by phosphorylation.
IKBKB is linked to Fatty acid (relation type not given).
SOCS1 group (SOCS1, SOCS2, SOCS3, SOCS4) inhibits IRS1 group and INSR.
PRKCE/PRKCD inhibits IRS1 group by phosphorylation.
PRKCE/PRKCD is linked to D-Glucose (relation type not given).
PDX1 induces expression of INS/101551461 [INS].
ABCC8 is linked to ATP (relation type not given).
ABCC8 acts indirectly on CACNA1A group (CACNA1A, CACNA1B, CACNA1C, CACNA1D, CACNA1E, CACNA1G).
CACNA1A group is linked to INS/101551461 [INS] via Calcium cation.
KCNJ11 is linked to ATP and Potassium cation (relation type not given).
KCNJ11 acts indirectly on CACNA1A group.
SLC2A2 is linked to D-Glucose (relation type not given).
HK3 group (HK3, HKDC1, HK1, HK2, GCK) is linked to D-Glucose (relation type not given).
HK3 group acts indirectly on PKM/PKLR.
PKM/PKLR is linked to Pyruvate (relation type not given).

Genes
HK3 (101539958): hexokinase-3 [K00844; EC 2.7.1.1]
HKDC1 (101546234): putative hexokinase HKDC1 [K00844; EC 2.7.1.1]
HK1 (101546493): hexokinase-1 [K00844; EC 2.7.1.1]
HK2 (101547331): hexokinase-2 [K00844; EC 2.7.1.1]
PKM (101539691): pyruvate kinase PKM isoform X1 [K00873; EC 2.7.1.40]
PIK3CB (101542917): phosphatidylinositol 4,5-bisphosphate 3-kinase catalytic subunit beta isoform isoform X1 [K00922; EC 2.7.1.153]
PIK3CD (101548304): phosphatidylinositol 4,5-bisphosphate 3-kinase catalytic subunit delta isoform [K00922; EC 2.7.1.153]
PIK3CA (101556597): phosphatidylinositol 4,5-bisphosphate 3-kinase catalytic subunit alpha isoform [K00922; EC 2.7.1.153]
PIK3R2 (101540938): phosphatidylinositol 3-kinase regulatory subunit beta [K02649]
PIK3R1 (101541868): phosphatidylinositol 3-kinase regulatory subunit alpha isoform X1 [K02649]
PIK3R3 (101547106): phosphatidylinositol 3-kinase regulatory subunit gamma isoform X1 [K02649]
TNF (101558664): tumor necrosis factor [K03156]
CACNA1A (101538128): voltage-dependent P/Q-type calcium channel subunit alpha-1A [K04344]
101541587: mitogen-activated protein kinase 1-like [K04371; EC 2.7.11.24]
MAPK1 (101545848): mitogen-activated protein kinase 1 isoform X1 [K04371; EC 2.7.11.24]
MAPK3 (101559341): mitogen-activated protein kinase 3 isoform X1 [K04371; EC 2.7.11.24]
MAPK10 (101538553): mitogen-activated protein kinase 10 isoform X1 [K04440; EC 2.7.11.24]
MAPK8 (101556063): mitogen-activated protein kinase 8 isoform X1 [K04440; EC 2.7.11.24]
MAPK9 (101556557): mitogen-activated protein kinase 9 isoform X1 [K04440; EC 2.7.11.24]
INS (101545195): insulin [K04526]
101551461: insulin [K04526]
INSR (101540495): insulin receptor [K04527; EC 2.7.10.1]
SOCS1 (101551995): suppressor of cytokine signaling 1 [K04694]
SOCS2 (101545288): suppressor of cytokine signaling 2 [K04695]
SOCS3 (101555243): suppressor of cytokine signaling 3 [K04696]
SOCS4 (101542642): suppressor of cytokine signaling 4 [K04697]
CACNA1B (101553272): voltage-dependent N-type calcium channel subunit alpha-1B [K04849]
CACNA1C (101557862): voltage-dependent L-type calcium channel subunit alpha-1C isoform X3 [K04850]
CACNA1D (101546311): voltage-dependent L-type calcium channel subunit alpha-1D isoform X1 [K04851]
CACNA1E (101550347): voltage-dependent R-type calcium channel subunit alpha-1E [K04852]
CACNA1G (101545851): voltage-dependent T-type calcium channel subunit alpha-1G [K04854]
KCNJ11 (101550126): potassium inwardly-rectifying channel subfamily J member 11 [K05004]
ABCC8 (101548091): ATP-binding cassette subfamily C (CFTR/MRP) member 8 [K05032]
PRKCD (101547708): protein kinase C delta type isoform X1 [K06068; EC 2.7.11.13]
IRS2 (101552515): insulin receptor substrate 2 [K07187]
SLC2A4 (101542477): solute carrier family 2, facilitated glucose transporter member 4 isoform X2 [K07191]
MTOR (101554656): LOW QUALITY PROTEIN: serine/threonine-protein kinase mTOR [K07203; EC 2.7.11.1]
IKBKB (101540472): inhibitor of nuclear factor kappa-B kinase subunit beta [K07209; EC 2.7.11.10]
ADIPOQ (101540614): adiponectin [K07296]
SLC2A2 (101557379): solute carrier family 2, facilitated glucose transporter member 2 [K07593]
PDX1 (101538332): pancreas/duodenum homeobox protein 1 [K07594]
PKLR (101558377): pyruvate kinase PKLR [K12406; EC 2.7.1.40]
GCK (101537755): glucokinase [K12407; EC 2.7.1.2]
IRS1 (101542323): insulin receptor substrate 1 [K16172]
101548071: insulin receptor substrate 1-like [K17445]
IRS4 (101540547): insulin receptor substrate 4 isoform X1 [K17446]
PRKCE (101543045): protein kinase C epsilon type [K18050; EC 2.7.11.13]
PRKCZ (101557147): protein kinase C zeta type [K18952; EC 2.7.11.13]
